Pathway: Starch and sucrose metabolism - Sphingobacterium sp. DR205
KEGG pathway spdr00500
Organism: Sphingobacterium sp. DR205 (Prokaryotes > Bacteria > Bacteroidota > Sphingobacterium)
Genes are placed on KEGG's reference pathway by orthology. The organism may not use every step.
Class: Metabolism > Carbohydrate metabolism

Glycogen biosynthesis, glucose-1P => glycogen/starch (module M00854, complete in this genome):
(1) D-Glucose 1-phosphate => UDP-glucose. Reaction R00289. No gene is listed for this step.
(2) UDP-glucose => Amylose. Reaction R00292. No gene is listed for this step.
(3) From the substrate of step 1: D-Glucose 1-phosphate => ADP-glucose. ATP + D-Glucose 1-phosphate <=> Diphosphate + ADP-glucose (R00948, EC 2.7.7.27). Catalysed by glucose-1-phosphate adenylyltransferase: G6053_19700.
(4) ADP-glucose => Amylose. ADP-glucose + Amylose <=> ADP + Amylose (R02421, EC 2.4.1.21). Catalysed by starch synthase: G6053_19705, G6053_27270.
(5) Amylose <=> Starch (R02110, EC 2.4.1.18). Catalysed by 1,4-alpha-glucan branching enzyme: glgB (G6053_19710).

Further reactions:
1-alpha-D-[(1->4)-alpha-D-Glucosyl](n-1)-alpha-D-glucopyranoside => alpha,alpha-Trehalose. 1-alpha-D-[(1->4)-alpha-D-Glucosyl](n-1)-alpha-D-glucopyranoside + H2O <=> alpha,alpha-Trehalose + Maltodextrin (R11256, EC 3.2.1.141). Catalysed by maltooligosyltrehalose trehalohydrolase: treZ (G6053_14395).
D-Glucose 1-phosphate <=> D-Glucose 6-phosphate (R08639, EC 5.4.2.2). Catalysed by phosphoglucomutase: G6053_00305.
D-Glucose => D-Glucose 6-phosphate. ATP + D-Glucose <=> ADP + D-Glucose 6-phosphate (R00299, EC 2.7.1.2). Catalysed by glucokinase: G6053_06890.
beta-D-Glucose 1-phosphate <=> D-Glucose 6-phosphate (R11310, EC 5.4.2.6). Catalysed by beta-phosphoglucomutase: pgmB (G6053_21870).
D-Glucose 6-phosphate <=> D-Fructose 6-phosphate (R00771, EC 5.3.1.9). Catalysed by glucose-6-phosphate isomerase: pgi (G6053_00730).
UDP-glucose + D-Glucose 6-phosphate => alpha,alpha'-Trehalose 6-phosphate. UDP-glucose + alpha-D-Glucose 6-phosphate <=> UDP + alpha,alpha'-Trehalose 6-phosphate (R02737, EC 2.4.1.15). Catalysed by trehalose 6-phosphate synthase/phosphatase: G6053_12960.
alpha,alpha'-Trehalose 6-phosphate => alpha,alpha-Trehalose. alpha,alpha'-Trehalose 6-phosphate + H2O <=> alpha,alpha-Trehalose + Orthophosphate (R02778, EC 3.1.3.12). Catalysed by trehalose 6-phosphate synthase/phosphatase: G6053_12960.
Cellobiose => D-Glucose. Cellobiose + H2O <=> 2 D-Glucose (R00306, EC 3.2.1.21). Catalysed by beta-glucosidase: G6053_03825, bglX (G6053_20285), bglX (G6053_25155), G6053_26045; beta-glucosidase: G6053_12830.
Cellulose => Cellodextrin. Cellulose + H2O <=> Cellulose + Cellodextrin (R11307, EC 3.2.1.4). Catalysed by endoglucanase: G6053_08115, G6053_15845.
Cellodextrin => Cellobiose + D-Glucose. Cellodextrin + (n-2) H2O <=> (n-2) D-Glucose + Cellobiose (R02887, EC 3.2.1.21). Catalysed by beta-glucosidase: G6053_03825, bglX, G6053_26045; beta-glucosidase: G6053_12830.
Cellodextrin <=> Cellobiose (R11308, EC 3.2.1.4). Catalysed by endoglucanase: G6053_08115, G6053_15845.
Maltose => D-Glucose. Maltose + H2O <=> 2 D-Glucose (R00028, EC 3.2.1.20). Catalysed by alpha-glucosidase: G6053_01000, G6053_15855, G6053_19715.
Maltose => D-Glucose + beta-D-Glucose 1-phosphate. Maltose + Orthophosphate <=> D-Glucose + beta-D-Glucose 1-phosphate (R01555, EC 2.4.1.8). Catalysed by maltose phosphorylase: G6053_21865.
Sucrose => D-Glucose + D-Fructose. Sucrose + H2O <=> D-Fructose + D-Glucose (R00801, EC 3.2.1.20, 3.2.1.26). Catalysed by alpha-glucosidase: G6053_01000, G6053_15855, G6053_19715; beta-fructofuranosidase: G6053_21955.
D-Fructose => D-Fructose 6-phosphate. ATP + D-Fructose <=> ADP + D-Fructose 6-phosphate (R00760, EC 2.7.1.4). Catalysed by fructokinase: G6053_21970.
Sucrose 6-phosphate => D-Fructose + D-Glucose 6-phosphate. Sucrose 6-phosphate + H2O <=> D-Fructose + D-Glucose 6-phosphate (R03921, EC 3.2.1.26). Catalysed by beta-fructofuranosidase: G6053_21955.
beta-D-Glucoside => D-Glucose. beta-D-Glucoside + H2O <=> D-Glucose + ROH (R03527, EC 3.2.1.21). Catalysed by beta-glucosidase: G6053_03825, bglX, G6053_26045; beta-glucosidase: G6053_12830.

Modules complete in this genome:
Glycogen biosynthesis, glucose-1P => glycogen/starch (M00854)
